A KEGG organism pathway
Organism: Lytechinus variegatus (green sea urchin) (Eukaryotes > Animals > other Deuterostomes > Echinoderms)
Genes are placed on KEGG's reference pathway by orthology. The organism may not use every step.

Reaction sequence 1
1. Choline => Choline phosphate. ATP + Choline <=> ADP + Choline phosphate (R01021, EC 2.7.1.32). Catalysed by choline/ethanolamine kinase: 121421861.
2. Choline phosphate => CDP-choline. CTP + Choline phosphate <=> Diphosphate + CDP-choline (R01890, EC 2.7.7.15). Catalysed by choline-phosphate cytidylyltransferase: 121429485.
3. CDP-choline => Phosphatidylcholine. CDP-choline + 1,2-Diacyl-sn-glycerol <=> CMP + Phosphatidylcholine (R01321, EC 2.7.8.2). Catalysed by choline/ethanolamine phosphotransferase: 121421621.

Reaction sequence 2
1. Phosphatidylethanolamine => Phosphatidyl-N-methylethanolamine. S-Adenosyl-L-methionine + Phosphatidylethanolamine <=> S-Adenosyl-L-homocysteine + Phosphatidyl-N-methylethanolamine (R02056, EC 2.1.1.17). Catalysed by phosphatidylethanolamine/phosphatidyl-N-methylethanolamine N-methyltransferase: 121410249.
2. Phosphatidyl-N-methylethanolamine => Phosphatidyl-N-dimethylethanolamine. S-Adenosyl-L-methionine + Phosphatidyl-N-methylethanolamine <=> S-Adenosyl-L-homocysteine + Phosphatidyl-N-dimethylethanolamine (R03424, EC 2.1.1.71). Catalysed by phosphatidylethanolamine/phosphatidyl-N-methylethanolamine N-methyltransferase: 121410249.
3. Phosphatidyl-N-dimethylethanolamine => Phosphatidylcholine. S-Adenosyl-L-methionine + Phosphatidyl-N-dimethylethanolamine <=> S-Adenosyl-L-homocysteine + Phosphatidylcholine (R01320, EC 2.1.1.71). Catalysed by phosphatidylethanolamine/phosphatidyl-N-methylethanolamine N-methyltransferase: 121410249.

Reaction sequence 3
1. Ethanolamine => Ethanolamine phosphate. ATP + Ethanolamine <=> ADP + Ethanolamine phosphate (R01468, EC 2.7.1.82). Catalysed by ethanolamine kinase: 121421275; choline/ethanolamine kinase: 121421861.
2. Ethanolamine phosphate => CDP-ethanolamine. CTP + Ethanolamine phosphate <=> Diphosphate + CDP-ethanolamine (R02038, EC 2.7.7.14). Catalysed by ethanolamine-phosphate cytidylyltransferase: pcyt2 (121422908).
3. CDP-ethanolamine => Phosphatidylethanolamine. CDP-ethanolamine + 1,2-Diacyl-sn-glycerol <=> CMP + Phosphatidylethanolamine (R02057, EC 2.7.8.1). Catalysed by ethanolaminephosphotransferase: 121430858, 121432166; choline/ethanolamine phosphotransferase: 121421621.

Reaction sequence 4 (genes listed for only part of it)
1. Phosphatidate => CDP-diacylglycerol. CTP + Phosphatidate <=> Diphosphate + CDP-diacylglycerol (R01799, EC 2.7.7.41). Catalysed by phosphatidate cytidylyltransferase: 121431714.
2. CDP-diacylglycerol => Phosphatidylserine. Reaction R01800. No gene is listed for this step.
3. Phosphatidylserine => Phosphatidylethanolamine. Phosphatidylserine <=> Phosphatidylethanolamine + CO2 (R02055, EC 4.1.1.65). Catalysed by phosphatidylserine decarboxylase: pisd (121409143).

Further reactions
  Choline => Acetylcholine. Acetyl-CoA + Choline <=> CoA + Acetylcholine (R01023, EC 2.3.1.6). Catalysed by choline O-acetyltransferase: 121432108.
  Acetylcholine => Choline. Acetylcholine + H2O <=> Choline + Acetate (R01026, EC 3.1.1.7). Catalysed by acetylcholinesterase: 121409902, 121409903, 121409904, 121409920, 121409921, 121410470, 121410769, 121411258, 121411260, 121412053, 121412162, 121414887, 121422714, 121422730, 121423306, 121427341, 121429077, 121429112, 121429944, 121430587.
  Phosphatidylcholine => Phosphatidate. Phosphatidylcholine + H2O <=> Phosphatidate + Choline (R01310, EC 3.1.4.4). Catalysed by phospholipase D1/2: 121405830; phospholipase D3/4: pld3 (121407955).
  Phosphatidate => 1,2-Diacyl-sn-glycerol. Phosphatidate + H2O <=> 1,2-Diacyl-sn-glycerol + Orthophosphate (R02239, EC 3.1.3.4). Catalysed by phospholipid phosphatase: 121406950, 121408182; phosphatidate phosphatase LPIN: 121415947; diacylglycerol diphosphate phosphatase / phosphatidate phosphatase: 121425020.
  1,2-Diacyl-sn-glycerol => Phosphatidate. ATP + 1,2-Diacyl-sn-glycerol <=> ADP + Phosphatidate (R02240, EC 2.7.1.107). Catalysed by diacylglycerol kinase (ATP): 121405819, dgkb (121410754), 121427055, 121429767.
  Phosphatidylcholine => 1-Acyl-sn-glycero-3-phosphocholine. Phosphatidylcholine + H2O <=> 1-Acyl-sn-glycero-3-phosphocholine + Fatty acid (R01315, EC 3.1.1.4). Catalysed by secretory phospholipase A2: 121408784, 121409370, 121423560, 121423631, 121423885, 121423895, 121423966, 121423972, 121423985, 121424015, 121424364, 121424395, 121424433, 121424535; phospholipase B1, membrane-associated: 121417996; calcium-independent phospholipase A2: 121422366.
  1-Acyl-sn-glycero-3-phosphocholine => Phosphatidylcholine. Acyl-CoA + 1-Acyl-sn-glycero-3-phosphocholine <=> CoA + Phosphatidylcholine (R01318, EC 2.3.1.23). Catalysed by lysophosphatidylcholine acyltransferase / lyso-PAF acetyltransferase: 121407312, 121407373; lysophospholipid acyltransferase 5: 121427263, 121427296, 121427538, 121427584, 121427734.
  1-Acyl-sn-glycero-3-phosphocholine => sn-Glycero-3-phosphocholine. 1-Acyl-sn-glycero-3-phosphocholine + H2O <=> sn-Glycero-3-phosphocholine + Fatty acid (R02746, EC 3.1.1.5). Catalysed by lysophospholipase III: 121408248; phospholipase B1, membrane-associated: 121417996; lysophospholipid hydrolase: 121429120.
  sn-Glycero-3-phosphocholine => sn-Glycerol 3-phosphate + Choline. sn-Glycero-3-phosphocholine + H2O <=> Choline + sn-Glycerol 3-phosphate (R01030, EC 3.1.4.2). Catalysed by glycerophosphocholine phosphodiesterase GPCPD1: gpcpd1 (121428563); glycerophosphocholine phosphodiesterase: 121430173.
  sn-Glycerol 3-phosphate <=> Glycerone phosphate. sn-Glycerol 3-phosphate + NAD+ <=> Glycerone phosphate + NADH + H+ (R00842, EC 1.1.1.8). Catalysed by glycerol-3-phosphate dehydrogenase (NAD+): 121410359.
  Glycerone phosphate => Acylglycerone phosphate. Acyl-CoA + Glycerone phosphate <=> CoA + Acylglycerone phosphate (R01013, EC 2.3.1.42). Catalysed by glyceronephosphate O-acyltransferase: gnpat (121418467).
  1-Acyl-sn-glycerol 3-phosphate => Phosphatidate. Phosphatidate + CoA <=> 1-Acyl-sn-glycerol 3-phosphate + Acyl-CoA (R02241, EC 2.3.1.51). Catalysed by lysophosphatidate acyltransferase: 121428804, 121428805, 121428808, 121428809, 121428906; lysocardiolipin and lysophospholipid acyltransferase: 121414742, 121418319, 121418786; lysophospholipid acyltransferase 1/2: 121429140; lysophosphatidic acid acyltransferase / lysophosphatidylinositol acyltransferase: 121414428, 121414439, 121414502, 121414538.
  sn-Glycerol 3-phosphate <=> Glycerone phosphate. sn-Glycerol 3-phosphate + FAD <=> Glycerone phosphate + FADH2 (R00848, EC 1.1.5.3). Catalysed by glycerol-3-phosphate dehydrogenase: 121421384.
  sn-Glycerol 3-phosphate => 1-Acyl-sn-glycerol 3-phosphate. sn-Glycerol 3-phosphate + Acyl-CoA <=> 1-Acyl-sn-glycerol 3-phosphate + CoA (R00851, EC 2.3.1.15). Catalysed by glycerol-3-phosphate O-acyltransferase 1/2: gpam (121425009); glycerol-3-phosphate O-acyltransferase 3/4: 121424872.
  CDP-glycerol => sn-Glycerol 3-phosphate. CDP-glycerol + H2O <=> CMP + sn-Glycerol 3-phosphate (R00855, EC 3.6.1.16). Catalysed by manganese-dependent ADP-ribose/CDP-alcohol diphosphatase: 121422781.
  Phosphatidylcholine => Phosphatidylserine. Phosphatidylcholine + L-Serine <=> Phosphatidylserine + Choline (R07377). Catalysed by phosphatidylserine synthase 1: 121416005.
  2-Acyl-sn-glycero-3-phosphocholine => sn-Glycero-3-phosphocholine. 2-Acyl-sn-glycero-3-phosphocholine + H2O <=> sn-Glycero-3-phosphocholine + Fatty acid (R02747, EC 3.1.1.5). Catalysed by lysophospholipase II: 121430704; phospholipase B1, membrane-associated: 121417996; lysophospholipid hydrolase: 121429120.
  Phosphatidylethanolamine => Phosphatidate. Phosphatidylethanolamine + H2O <=> Ethanolamine + Phosphatidate (R02051, EC 3.1.4.4). Catalysed by phospholipase D1/2: 121405830; phospholipase D3/4: pld3.
  Phosphatidylethanolamine => Ethanolamine phosphate + 1,2-Diacyl-sn-glycerol. Phosphatidylethanolamine + H2O <=> 1,2-Diacyl-sn-glycerol + Ethanolamine phosphate (R02052, EC 3.1.4.62). Catalysed by ceramide phosphoethanolamine synthase / phosphatidylethanolamine phospholipase C: 121427823, samd8 (121432173).
  Ethanolamine phosphate => Acetaldehyde. Ethanolamine phosphate + H2O <=> Acetaldehyde + Ammonia + Orthophosphate (R00748, EC 4.2.3.2). Catalysed by ethanolamine-phosphate phospho-lyase: 121431670.
  Ethanolamine phosphate => N-Methylethanolamine phosphate. S-Adenosyl-L-methionine + Ethanolamine phosphate <=> S-Adenosyl-L-homocysteine + N-Methylethanolamine phosphate (R02037, EC 2.1.1.103). Catalysed by phosphoethanolamine N-methyltransferase: 121407134, 121407214.
  N-Methylethanolamine phosphate => Phosphodimethylethanolamine. S-Adenosyl-L-methionine + N-Methylethanolamine phosphate <=> S-Adenosyl-L-homocysteine + Phosphodimethylethanolamine (R06868, EC 2.1.1.103). Catalysed by phosphoethanolamine N-methyltransferase: 121407134, 121407214.
  Phosphodimethylethanolamine => Choline phosphate. S-Adenosyl-L-methionine + Phosphodimethylethanolamine <=> S-Adenosyl-L-homocysteine + Choline phosphate (R06869, EC 2.1.1.103). Catalysed by phosphoethanolamine N-methyltransferase: 121407134, 121407214.
  Phosphatidylethanolamine => 1-Acyl-sn-glycero-3-phosphoethanolamine. Phosphatidylethanolamine + H2O <=> 1-Acyl-sn-glycero-3-phosphoethanolamine + Fatty acid (R02053, EC 3.1.1.4). Catalysed by secretory phospholipase A2: 121408784, 121409370, 121423560, 121423631, 121423885, 121423895, 121423966, 121423972, 121423985, 121424015, 121424364, 121424395, 121424433, 121424535; phospholipase B1, membrane-associated: 121417996; calcium-independent phospholipase A2: 121422366.
  1-Acyl-sn-glycero-3-phosphoethanolamine => sn-Glycero-3-phosphoethanolamine. 1-Acyl-sn-glycero-3-phosphoethanolamine + H2O <=> Fatty acid + sn-Glycero-3-phosphoethanolamine (R03416, EC 3.1.1.5). Catalysed by phospholipase B1, membrane-associated: 121417996; lysophospholipid hydrolase: 121429120.
  sn-Glycero-3-phosphoethanolamine => Ethanolamine + sn-Glycerol 3-phosphate. sn-Glycero-3-phosphoethanolamine + H2O <=> Ethanolamine + sn-Glycerol 3-phosphate (R01470, EC 3.1.4.2). Catalysed by glycerophosphocholine phosphodiesterase GPCPD1: gpcpd1; glycerophosphocholine phosphodiesterase: 121430173.
  1-Acyl-sn-glycero-3-phosphoethanolamine => Phosphatidylethanolamine. Phosphatidylethanolamine + CoA <=> 1-Acyl-sn-glycero-3-phosphoethanolamine + Acyl-CoA (R04480, EC 2.3.1.23). Catalysed by lysophospholipid acyltransferase 5: 121427263, 121427296, 121427538, 121427584, 121427734; lysophospholipid acyltransferase 1/2: 121429140.
  2-Acyl-sn-glycero-3-phosphoethanolamine => sn-Glycero-3-phosphoethanolamine. 2-Acyl-sn-glycero-3-phosphoethanolamine + H2O <=> Fatty acid + sn-Glycero-3-phosphoethanolamine (R03417, EC 3.1.1.5). Catalysed by lysophospholipase II: 121430704; phospholipase B1, membrane-associated: 121417996; lysophospholipid hydrolase: 121429120.
  Phosphatidylethanolamine => Phosphatidylserine. Phosphatidylethanolamine + L-Serine <=> Phosphatidylserine + Ethanolamine (R07376, EC 2.7.8.29). Catalysed by phosphatidylserine synthase 2: ptdss2 (121421116).
  CDP-diacylglycerol => Phosphatidylglycerophosphate. CDP-diacylglycerol + sn-Glycerol 3-phosphate <=> CMP + Phosphatidylglycerophosphate (R01801, EC 2.7.8.5). Catalysed by CDP-diacylglycerol---glycerol-3-phosphate 3-phosphatidyltransferase: pgs1 (121422217).
  CDP-diacylglycerol + Phosphatidylglycerol => Cardiolipin. Phosphatidylglycerol + CDP-diacylglycerol <=> Cardiolipin + CMP (R02030, EC 2.7.8.41). Catalysed by cardiolipin synthase (CMP-forming): crls1 (121418573).
  Monolysocardiolipin => Cardiolipin. Acyl-CoA + Monolysocardiolipin <=> CoA + Cardiolipin (R09037, EC 2.3.1.-). Catalysed by monolysocardiolipin acyltransferase: taz (121410516); lysocardiolipin and lysophospholipid acyltransferase: 121414742, 121418319, 121418786.
  CDP-diacylglycerol => 1-Phosphatidyl-D-myo-inositol. CDP-diacylglycerol + myo-Inositol <=> CMP + 1-Phosphatidyl-D-myo-inositol (R01802, EC 2.7.8.11). Catalysed by CDP-diacylglycerol--inositol 3-phosphatidyltransferase: cdipt (121408933).
  1-Acylglycerophosphoinositol => 1-Phosphatidyl-D-myo-inositol. Acyl-CoA + 1-Acylglycerophosphoinositol <=> CoA + 1-Phosphatidyl-D-myo-inositol (R09034, EC 2.3.1.-). Catalysed by lysocardiolipin and lysophospholipid acyltransferase: 121414742, 121418319, 121418786; lysophospholipid acyltransferase 7: 121422666; lysophosphatidic acid acyltransferase / lysophosphatidylinositol acyltransferase: 121414428, 121414439, 121414502, 121414538.
  1-Acyl-sn-glycero-3-phosphoserine => Phosphatidylserine. Acyl-CoA + 1-Acyl-sn-glycero-3-phosphoserine <=> CoA + Phosphatidylserine (R09035, EC 2.3.1.-). Catalysed by lysophospholipid acyltransferase 5: 121427263, 121427296, 121427538, 121427584, 121427734; lysophospholipid acyltransferase 1/2: 121429140.
  1-Acyl-sn-glycero-3-phosphoglycerol => Phosphatidylglycerol. Acyl-CoA + 1-Acyl-sn-glycero-3-phosphoglycerol <=> CoA + Phosphatidylglycerol (R09036, EC 2.3.1.-). Catalysed by lysophosphatidylcholine acyltransferase / lyso-PAF acetyltransferase: 121407312, 121407373; lysocardiolipin and lysophospholipid acyltransferase: 121414742, 121418319, 121418786.

The pathway described above: Glycerophospholipid metabolism - Lytechinus variegatus (green sea urchin)
KEGG pathway lvg00564
Class: Metabolism > Lipid metabolism

Modules complete in this genome
  Phosphatidylcholine (PC) biosynthesis, choline => PC (M00090)
  Phosphatidylcholine (PC) biosynthesis, PE => PC (M00091)
  Phosphatidylethanolamine (PE) biosynthesis, ethanolamine => PE (M00092)
